Pathway: Propanoate metabolism - Nocardiopsis akebiae
KEGG pathway nake00640
Organism: Nocardiopsis akebiae (Prokaryotes > Bacteria > Actinomycetota > Nocardiopsis)
Genes are placed on KEGG's reference pathway by orthology. The organism may not use every step.
Class: Metabolism > Carbohydrate metabolism

Propanoyl-CoA metabolism, propanoyl-CoA => succinyl-CoA (module M00741, complete in this genome)
Step 1: Propanoyl-CoA => (S)-Methylmalonyl-CoA. ATP + Propanoyl-CoA + HCO3- <=> ADP + Orthophosphate + (S)-Methylmalonyl-CoA (R01859, EC 6.4.1.3). Catalysed by acetyl-CoA/propionyl-CoA/long-chain acyl-CoA carboxylase, biotin carboxylase, biotin carboxyl carrier protein: KGD83_05515; propionyl-CoA/long-chain acyl-CoA carboxylase carboxyl transferase subunit: KGD83_05525; acyl-CoA carboxylase epsilon subunit: KGD83_05520.
Step 2: (S)-Methylmalonyl-CoA <=> (R)-Methylmalonyl-CoA. (R)-Methylmalonyl-CoA <=> (S)-Methylmalonyl-CoA (R02765, EC 5.1.99.1). Catalysed by methylmalonyl-CoA/ethylmalonyl-CoA epimerase: mce (KGD83_24045).
Step 3: (R)-Methylmalonyl-CoA <=> Succinyl-CoA (R00833, EC 5.4.99.2). Catalysed by methylmalonyl-CoA mutase: scpA (KGD83_27515), KGD83_27520.

Further reactions
  Propanoyl-CoA <=> Propenoyl-CoA. Propanoyl-CoA + Oxygen <=> Propenoyl-CoA + Hydrogen peroxide (R12356, EC 1.3.3.6). Catalysed by acyl-CoA oxidase: KGD83_09510.
  Propenoyl-CoA <=> 3-Hydroxypropionyl-CoA. 3-Hydroxypropionyl-CoA <=> Propenoyl-CoA + H2O (R03045, EC 4.2.1.17). Catalysed by enoyl-CoA hydratase: KGD83_24560.
  3-Oxopropanoate => Acetyl-CoA. 3-Oxopropanoate + CoA + NAD+ <=> Acetyl-CoA + CO2 + NADH + H+ (R00705, EC 1.2.1.18, 1.2.1.27). Catalysed by malonate-semialdehyde dehydrogenase (acetylating) / methylmalonate-semialdehyde dehydrogenase: KGD83_06860.
  3-Oxopropanoate => Acetyl-CoA. 3-Oxopropanoate + CoA + NADP+ <=> Acetyl-CoA + CO2 + NADPH + H+ (R00706, EC 1.2.1.18). Catalysed by malonate-semialdehyde dehydrogenase (acetylating) / methylmalonate-semialdehyde dehydrogenase: KGD83_06860.
  Propanoyl-CoA <=> Propionyladenylate. Propionyladenylate + CoA <=> AMP + Propanoyl-CoA (R00926, EC 6.2.1.1). Catalysed by acetyl-CoA synthetase: KGD83_19375, KGD83_23640, acs (KGD83_00040), KGD83_14550.
  Propionyladenylate <=> Propanoate. ATP + Propanoate <=> Diphosphate + Propionyladenylate (R01354, EC 6.2.1.1). Catalysed by acetyl-CoA synthetase: KGD83_19375, KGD83_23640, acs, KGD83_14550.
  Thiamin diphosphate + 2-Oxobutanoate => 2-(alpha-Hydroxypropyl)thiamine diphosphate. 2-Oxobutanoate + Thiamin diphosphate <=> 2-(alpha-Hydroxypropyl)thiamine diphosphate + CO2 (R10996, EC 1.2.4.4). Catalysed by 2-oxoisovalerate dehydrogenase E1 component subunit alpha: pdhA (KGD83_27950), pdhA (KGD83_00685), KGD83_09400; 2-oxoisovalerate dehydrogenase E1 component subunit beta: KGD83_27945, KGD83_00680, KGD83_09405.
  2-(alpha-Hydroxypropyl)thiamine diphosphate + Enzyme N6-(lipoyl)lysine <=> Enzyme N6-(S-propyldihydrolipoyl)lysine + Thiamin diphosphate (R10997, EC 1.2.4.4). Catalysed by 2-oxoisovalerate dehydrogenase E1 component subunit alpha: pdhA, KGD83_09400; 2-oxoisovalerate dehydrogenase E1 component subunit beta: KGD83_27945, KGD83_00680, KGD83_09405.
  Enzyme N6-(S-propyldihydrolipoyl)lysine => Enzyme N6-(dihydrolipoyl)lysine + Propanoyl-CoA. Propanoyl-CoA + Enzyme N6-(dihydrolipoyl)lysine <=> CoA + Enzyme N6-(S-propyldihydrolipoyl)lysine (R10998, EC 2.3.1.168). Catalysed by 2-oxoisovalerate dehydrogenase E2 component (dihydrolipoyl transacylase): KGD83_27940, KGD83_00675.
  Enzyme N6-(dihydrolipoyl)lysine => Enzyme N6-(lipoyl)lysine. Enzyme N6-(dihydrolipoyl)lysine + NAD+ <=> Enzyme N6-(lipoyl)lysine + NADH + H+ (R07618, EC 1.8.1.4). Catalysed by dihydrolipoyl dehydrogenase: lpdA (KGD83_20885), lpdA (KGD83_28200).
  Propanoate <=> Propanoyl phosphate. ATP + Propanoate <=> ADP + Propanoyl phosphate (R01353, EC 2.7.2.1). Catalysed by acetate kinase: KGD83_14565.
  beta-Alanine <=> 3-Oxopropanoate. beta-Alanine + 2-Oxoglutarate <=> 3-Oxopropanoate + L-Glutamate (R00908, EC 2.6.1.19). Catalysed by 4-aminobutyrate aminotransferase: KGD83_01365, KGD83_06865; 4-aminobutyrate aminotransferase / (S)-3-amino-2-methylpropionate transaminase / 5-aminovalerate transaminase: gabT (KGD83_06895).
  Acetyl-CoA => Malonyl-CoA. ATP + Acetyl-CoA + HCO3- <=> ADP + Orthophosphate + Malonyl-CoA (R00742, EC 6.4.1.2). Catalysed by acetyl-CoA/propionyl-CoA/long-chain acyl-CoA carboxylase, biotin carboxylase, biotin carboxyl carrier protein: KGD83_05515.
  (S)-Methylmalonate semialdehyde => Propanoyl-CoA. (S)-Methylmalonate semialdehyde + CoA + NAD+ <=> Propanoyl-CoA + CO2 + NADH + H+ (R00935, EC 1.2.1.27). Catalysed by malonate-semialdehyde dehydrogenase (acetylating) / methylmalonate-semialdehyde dehydrogenase: KGD83_06860.
  Succinate <=> Succinyl-CoA. ATP + Succinate + CoA <=> ADP + Orthophosphate + Succinyl-CoA (R00405, EC 6.2.1.5). Catalysed by succinyl-CoA synthetase alpha subunit: sucD (KGD83_25505), sucD (KGD83_04655); succinyl-CoA synthetase beta subunit: sucC (KGD83_25510), sucC (KGD83_04650).
  Hydroxyacetone => Propane-1,2-diol. Propane-1,2-diol + NAD+ <=> Hydroxyacetone + NADH + H+ (R10717, EC 1.1.1.6). Catalysed by glycerol dehydrogenase: KGD83_13395.
  (S)-Lactaldehyde <=> Methylglyoxal. (S)-Lactaldehyde + NAD+ <=> Methylglyoxal + NADH + H+ (R10715, EC 1.1.1.6). Catalysed by glycerol dehydrogenase: KGD83_13395.

Modules complete in this genome
  Propanoyl-CoA metabolism, propanoyl-CoA => succinyl-CoA (M00741)
